A KEGG organism pathway
Organism: Bacillus anthracis H9401 (Prokaryotes > Bacteria > Bacilli > Bacillus)
The steps and any description are KEGG's general ones. This genome's genes are matched to them by orthology.

Reactions:
* D-Glucose 1-phosphate => dTDP-glucose. dTTP + D-Glucose 1-phosphate <=> Diphosphate + dTDP-glucose (R02328, EC 2.7.7.24). Catalysed by glucose-1-phosphate thymidylyltransferase: H9401_1154.
* dTDP-glucose => dTDP-4-oxo-6-deoxy-D-glucose. dTDP-glucose <=> dTDP-4-oxo-6-deoxy-D-glucose + H2O (R06513, EC 4.2.1.46). Catalysed by dTDP-glucose 4,6-dehydratase: H9401_1156.

This pathway is Acarbose and validamycin biosynthesis - Bacillus anthracis H9401.
KEGG pathway bax00525
Class: Metabolism > Biosynthesis of other secondary metabolites
